Phospholipid metabolism in Thermococcus eurythermalis

Class: Lipid metabolism. Proteins placed by automatic annotation (unreviewed entries).

Member: archaetidylinositol phosphate synthase (EC 2.7.8.39). Genes: TEU_11545 (A0A097QWR9)
  CDP-2,3-bis-O-(phytanyl)-sn-glycerol + 1D-myo-inositol 3-phosphate = saturated 1-archaetidyl-1D-myo-inositol 3-phosphate + CMP + H(+) [RHEA:36823]
